One subsystem of EMBL GEMs Chryseobacterium zeae DSM 27623, a genome-scale metabolic model of Chryseobacterium zeae DSM 27623: 78 reactions and 11 genes.
The model file names no subsystems; reactions are grouped by the subsystem or pathway that their identifiers have in BiGG, VMH, KEGG or MetaCyc, so a group may be only a fragment of its pathway.

1. 2-acyl-glycerophospho-glycerol acyltransferase (n-C12:0)
   2-Acyl-sn-glycero-3-phosphoglycerol (n-C12:0) + ATP + Dodecanoate (n-C12:0) → AMP + Phosphatidylglycerol (didodecanoyl, n-C12:0) + Diphosphate  (cytosol)

2. 2-acyl-glycerophospho-glycerol acyltransferase (n-C14:0)
   2-Acyl-sn-glycero-3-phosphoglycerol (n-C14:0) + ATP + Tetradecanoate (n-C14:0) → AMP + Phosphatidylglycerol (ditetradecanoyl, n-C14:0) + Diphosphate  (cytosol)

3. 2-acyl-glycerophospho-glycerol acyltransferase (n-C16:0)
   2-Acyl-sn-glycero-3-phosphoglycerol (n-C16:0) + ATP + Hexadecanoate (n-C16:0) → AMP + Phosphatidylglycerol (dihexadecanoyl, n-C16:0) + Diphosphate  (cytosol)

4. Aldose reductase (acetol)
   Acetol + H+ + NADH → (R)-Propane-1,2-diol + NAD+  (cytosol)

5. Diacylglycerol kinase (n-C12:0)
   1,2-Diacyl-sn-glycerol (didodecanoyl, n-C12:0) + ATP → ADP + H+ + 1,2-didodecanoyl-sn-glycerol 3-phosphate  (cytosol)
   Genes: WP_074235456.1

6. CDP-diacylglycerol synthetase (n-C12:0), EC 2.7.7.41
   CTP + H+ + 1,2-didodecanoyl-sn-glycerol 3-phosphate → CDP-1,2-didodecanoylglycerol + Diphosphate  (cytosol)
   Genes: WP_074233250.1 or WP_074236086.1

7. Phosphatidylserine syntase (n-C12:0), EC 2.7.8.8
   CDP-1,2-didodecanoylglycerol + L-Serine → CMP + H+ + Phosphatidylserine (didodecanoyl, n-C12:0)  (cytosol)
   Genes: WP_074236644.1

8. Phosphatidylserine decarboxylase (n-C12:0), EC 4.1.1.65
   H+ + Phosphatidylserine (didodecanoyl, n-C12:0) → CO2 + Phosphatidylethanolamine (didodecanoyl, n-C12:0)  (cytosol)
   Genes: WP_074236085.1

9. Diacylglycerol kinase (n-C14:0)
   1,2-Diacyl-sn-glycerol (ditetradecanoyl, n-C14:0) + ATP → ADP + H+ + 1,2-ditetradecanoyl-sn-glycerol 3-phosphate  (cytosol)
   Genes: WP_074235456.1

10. CDP-diacylglycerol synthetase (n-C14:0), EC 2.7.7.41
   CTP + H+ + 1,2-ditetradecanoyl-sn-glycerol 3-phosphate → CDP-1,2-ditetradecanoylglycerol + Diphosphate  (cytosol)
   Genes: WP_074233250.1 or WP_074236086.1

11. Phosphatidylserine syntase (n-C14:0)
   CDP-1,2-ditetradecanoylglycerol + L-Serine → CMP + H+ + Phosphatidylserine (ditetradecanoyl, n-C14:0)  (cytosol)
   Genes: WP_074236644.1

12. Phosphatidylserine decarboxylase (n-C14:0)
   H+ + Phosphatidylserine (ditetradecanoyl, n-C14:0) → CO2 + Phosphatidylethanolamine (ditetradecanoyl, n-C14:0)  (cytosol)
   Genes: WP_074236085.1

13. Diacylglycerol kinase (n-C16:0), EC 2.7.1.107
   1,2-Diacyl-sn-glycerol (dihexadecanoyl, n-C16:0) + ATP → ADP + H+ + 1,2-dihexadecanoyl-sn-glycerol 3-phosphate  (cytosol)
   Genes: WP_074235456.1

14. CDP-diacylglycerol synthetase (n-C16:0), EC 2.7.7.41
   CTP + H+ + 1,2-dihexadecanoyl-sn-glycerol 3-phosphate → CDP-1,2-dihexadecanoylglycerol + Diphosphate  (cytosol)
   Genes: WP_074233250.1 or WP_074236086.1

15. Phosphatidylserine syntase (n-C16:0), EC 2.7.8.8
   CDP-1,2-dihexadecanoylglycerol + L-Serine → CMP + H+ + Phosphatidylserine (dihexadecanoyl, n-C16:0)  (cytosol)
   Genes: WP_074236644.1

16. Phosphatidylserine decarboxylase (n-C16:0), EC 4.1.1.65
   H+ + Phosphatidylserine (dihexadecanoyl, n-C16:0) → CO2 + Phosphatidylethanolamine (dihexadecanoyl, n-C16:0)  (cytosol)
   Genes: WP_074236085.1

17. Diacylglycerol kinase (n-C16:1)
   1,2-Diacyl-sn-glycerol (dihexadec-9-enoyl, n-C16:1) + ATP → ADP + H+ + 1,2-dihexadec-9-enoyl-sn-glycerol 3-phosphate  (cytosol)
   Genes: WP_074235456.1

18. CDP-diacylglycerol synthetase (n-C16:1), EC 2.7.7.41
   CTP + H+ + 1,2-dihexadec-9-enoyl-sn-glycerol 3-phosphate → CDP-1,2-dihexadec-9-enoylglycerol + Diphosphate  (cytosol)
   Genes: WP_074233250.1 or WP_074236086.1

19. Phosphatidylglycerol synthase (n-C16:1), EC 2.7.8.5
   CDP-1,2-dihexadec-9-enoylglycerol + Glycerol 3-phosphate → CMP + H+ + Phosphatidylglycerophosphate (dihexadec-9-enoyl, n-C16:1)  (cytosol)

20. Phosphatidylserine syntase (n-C16:1), EC 2.7.8.8
   CDP-1,2-dihexadec-9-enoylglycerol + L-Serine → CMP + H+ + Phosphatidylserine (dihexadec-9-enoyl, n-C16:1)  (cytosol)
   Genes: WP_074236644.1

21. Phosphatidylserine decarboxylase (n-C16:1), EC 4.1.1.65
   H+ + Phosphatidylserine (dihexadec-9-enoyl, n-C16:1) → CO2 + Phosphatidylethanolamine (dihexadec-9enoyl, n-C16:1)  (cytosol)
   Genes: WP_074236085.1

22. Diacylglycerol kinase (n-C18:0)
   1,2-Diacyl-sn-glycerol (dioctadecanoyl, n-C18:0) + ATP → ADP + H+ + 1,2-dioctadecanoyl-sn-glycerol 3-phosphate  (cytosol)
   Genes: WP_074235456.1

23. CDP-diacylglycerol synthetase (n-C18:0), EC 2.7.7.41
   CTP + H+ + 1,2-dioctadecanoyl-sn-glycerol 3-phosphate → CDP-1,2-dioctadecanoylglycerol + Diphosphate  (cytosol)
   Genes: WP_074233250.1 or WP_074236086.1

24. Phosphatidylserine syntase (n-C18:0), EC 2.7.8.8
   CDP-1,2-dioctadecanoylglycerol + L-Serine → CMP + H+ + Phosphatidylserine (dioctadecanoyl, n-C18:0)  (cytosol)
   Genes: WP_074236644.1

25. Phosphatidylserine decarboxylase (n-C18:0), EC 4.1.1.65
   H+ + Phosphatidylserine (dioctadecanoyl, n-C18:0) → CO2 + Phosphatidylethanolamine (dioctadecanoyl, n-C18:0)  (cytosol)
   Genes: WP_074236085.1

26. Diacylglycerol kinase (n-C18:1)
   1,2-Diacyl-sn-glycerol (dioctadec-11-enoyl, n-C18:1) + ATP → ADP + H+ + 1,2-dioctadec-11-enoyl-sn-glycerol 3-phosphate  (cytosol)
   Genes: WP_074235456.1

27. CDP-diacylglycerol synthetase (n-C18:1), EC 2.7.7.41
   CTP + H+ + 1,2-dioctadec-11-enoyl-sn-glycerol 3-phosphate → CDP-1,2-dioctadec-11-enoylglycerol + Diphosphate  (cytosol)
   Genes: WP_074233250.1 or WP_074236086.1

28. Phosphatidylglycerol synthase (n-C18:1), EC 2.7.8.5
   CDP-1,2-dioctadec-11-enoylglycerol + Glycerol 3-phosphate → CMP + H+ + Phosphatidylglycerophosphate (dioctadec-11-enoyl, n-C18:1)  (cytosol)

29. Phosphatidylserine syntase (n-C18:1), EC 2.7.8.8
   CDP-1,2-dioctadec-11-enoylglycerol + L-Serine → CMP + H+ + Phosphatidylserine (dioctadec-11-enoyl, n-C18:1)  (cytosol)
   Genes: WP_074236644.1

30. Phosphatidylserine decarboxylase (n-C18:1), EC 4.1.1.65
   H+ + Phosphatidylserine (dioctadec-11-enoyl, n-C18:1) → CO2 + Phosphatidylethanolamine (dioctadec-11-enoyl, n-C18:1)  (cytosol)
   Genes: WP_074236085.1

31. Glycerophosphodiester phosphodiesterase (Glycerophosphoglycerol), EC 3.1.4.46
   Glycerophosphoglycerol + H2O → Glycerol + Glycerol 3-phosphate + H+  (cytosol)
   Genes: WP_074233144.1

32. Glycerol-3-phosphate acyltransferase (C12:0), EC 2.3.1.15
   Dodecanoyl-ACP (n-C12:0ACP) + Glycerol 3-phosphate → 1-dodecanoyl-sn-glycerol 3-phosphate + Acyl carrier protein  (cytosol)

33. 1-tetradecanoyl-sn-glycerol 3-phosphate O-acyltransferase (n-C12:0), EC 2.3.1.51
   1-dodecanoyl-sn-glycerol 3-phosphate + Dodecanoyl-ACP (n-C12:0ACP) → Acyl carrier protein + 1,2-didodecanoyl-sn-glycerol 3-phosphate  (cytosol)
   Genes: WP_074235241.1 or WP_074236529.1 or WP_074236755.1

34. Glycerol-3-phosphate acyltransferase (C14:0), EC 2.3.1.15
   Glycerol 3-phosphate + Myristoyl-ACP (n-C14:0ACP) → 1-tetradecanoyl-sn-glycerol 3-phosphate + Acyl carrier protein  (cytosol)

35. 1-tetradecanoyl-sn-glycerol 3-phosphate O-acyltransferase (n-C14:0), EC 2.3.1.51
   1-tetradecanoyl-sn-glycerol 3-phosphate + Myristoyl-ACP (n-C14:0ACP) → Acyl carrier protein + 1,2-ditetradecanoyl-sn-glycerol 3-phosphate  (cytosol)
   Genes: WP_074235241.1 or WP_074236529.1 or WP_074236755.1

36. Glycerol-3-phosphate acyltransferase (C14:1), EC 2.3.1.15
   Glycerol 3-phosphate + Cis-tetradec-7-enoyl-[acyl-carrier protein] (n-C14:1) → 1-tetradec-7-enoyl-sn-glycerol 3-phosphate + Acyl carrier protein  (cytosol)

37. 1-tetradec-7-enoyl-sn-glycerol 3-phosphate O-acyltransferase (n-C14:1), EC 2.3.1.51
   1-tetradec-7-enoyl-sn-glycerol 3-phosphate + Cis-tetradec-7-enoyl-[acyl-carrier protein] (n-C14:1) → Acyl carrier protein + 1,2-ditetradec-7-enoyl-sn-glycerol 3-phosphate  (cytosol)
   Genes: WP_074235241.1 or WP_074236529.1 or WP_074236755.1

38. CDP-diacylglycerol synthetase (n-C14:1), EC 2.7.7.41
   CTP + H+ + 1,2-ditetradec-7-enoyl-sn-glycerol 3-phosphate → CDP-1,2-ditetradec-7-enoylglycerol + Diphosphate  (cytosol)
   Genes: WP_074236086.1

39. Phosphatidylserine syntase (n-C14:1)
   CDP-1,2-ditetradec-7-enoylglycerol + L-Serine → CMP + H+ + Phosphatidylserine (ditetradec-7-enoyl, n-C14:1)  (cytosol)
   Genes: WP_074236644.1

40. Phosphatidylserine decarboxylase (n-C14:1)
   H+ + Phosphatidylserine (ditetradec-7-enoyl, n-C14:1) → CO2 + Phosphatidylethanolamine (ditetradec-7-enoyl, n-C14:1)  (cytosol)
   Genes: WP_074236085.1

41. Glycerol-3-phosphate acyltransferase (C16:0), EC 2.3.1.15
   Glycerol 3-phosphate + Palmitoyl-ACP (n-C16:0ACP) → 1-hexadecanoyl-sn-glycerol 3-phosphate + Acyl carrier protein  (cytosol)

42. 1-hexadecanoyl-sn-glycerol 3-phosphate O-acyltransferase (n-C16:0), EC 2.3.1.51
   1-hexadecanoyl-sn-glycerol 3-phosphate + Palmitoyl-ACP (n-C16:0ACP) → Acyl carrier protein + 1,2-dihexadecanoyl-sn-glycerol 3-phosphate  (cytosol)
   Genes: WP_074235241.1 or WP_074236243.1 or WP_074236529.1 or WP_074236755.1

43. Glycerol-3-phosphate acyltransferase (C16:1), EC 2.3.1.15
   Glycerol 3-phosphate + Cis-hexadec-9-enoyl-[acyl-carrier protein] (n-C16:1) → 1-hexadec-9-enoyl-sn-glycerol 3-phosphate + Acyl carrier protein  (cytosol)

44. 1-hexadec-7-enoyl-sn-glycerol 3-phosphate O-acyltransferase (n-C16:1), EC 2.3.1.51
   1-hexadec-9-enoyl-sn-glycerol 3-phosphate + Cis-hexadec-9-enoyl-[acyl-carrier protein] (n-C16:1) → Acyl carrier protein + 1,2-dihexadec-9-enoyl-sn-glycerol 3-phosphate  (cytosol)
   Genes: WP_074235241.1 or WP_074236529.1 or WP_074236755.1

45. Glycerol-3-phosphate acyltransferase (C18:0), EC 2.3.1.15
   Glycerol 3-phosphate + Octadecanoyl-ACP (n-C18:0ACP) → 1-octadecanoyl-sn-glycerol 3-phosphate + Acyl carrier protein  (cytosol)

46. 1-octadecanoyl-sn-glycerol 3-phosphate O-acyltransferase (n-C18:0), EC 2.3.1.51
   1-octadecanoyl-sn-glycerol 3-phosphate + Octadecanoyl-ACP (n-C18:0ACP) → Acyl carrier protein + 1,2-dioctadecanoyl-sn-glycerol 3-phosphate  (cytosol)
   Genes: WP_074235241.1 or WP_074236529.1 or WP_074236755.1

47. Glycerol-3-phosphate acyltransferase (C18:1), EC 2.3.1.15
   Glycerol 3-phosphate + Cis-octadec-11-enoyl-[acyl-carrier protein] (n-C18:1) → 1-octadec-11-enoyl-sn-glycerol 3-phosphate + Acyl carrier protein  (cytosol)

48. 1-octadec-7-enoyl-sn-glycerol 3-phosphate O-acyltransferase (n-C18:1), EC 2.3.1.51
   1-octadec-11-enoyl-sn-glycerol 3-phosphate + Cis-octadec-11-enoyl-[acyl-carrier protein] (n-C18:1) → Acyl carrier protein + 1,2-dioctadec-11-enoyl-sn-glycerol 3-phosphate  (cytosol)
   Genes: WP_074235241.1 or WP_074236529.1 or WP_074236755.1

49. Glycerol-3-phosphate dehydrogenase (NAD), EC 1.1.1.94
   Glycerol 3-phosphate + NAD+ ⇌ Dihydroxyacetone phosphate + H+ + NADH  (cytosol)
   Genes: WP_074236982.1

50. Lysophospholipase L2 (2-acylglycerophosphoethanolamine, n-C14:1)
   2-Acyl-sn-glycero-3-phosphoethanolamine (n-C14:1) + H2O → Sn-Glycero-3-phosphoethanolamine + H+ + Tetradecenoate (n-C14:1)  (cytosol)

51. Glycerophosphodiester phosphodiesterase (Glycerophosphoethanolamine), EC 3.1.4.46
   Sn-Glycero-3-phosphoethanolamine + H2O → Ethanolamine + Glycerol 3-phosphate + H+  (cytosol)
   Genes: WP_074233144.1

52. 2-acyl-glycerophospho-glycerol acyltransferase (n-C14:1)
   2-Acyl-sn-glycero-3-phosphoglycerol (n-C14:1) + ATP + Tetradecenoate (n-C14:1) → AMP + Phosphatidylglycerol (ditetradec-7-enoyl, n-C14:1) + Diphosphate  (cytosol)

53. Phosphatidate phosphatase (periplasmic, n-C12:0)
   H2O + 1,2-didodecanoyl-sn-glycerol 3-phosphate → 1,2-Diacyl-sn-glycerol (didodecanoyl, n-C12:0) + Phosphate  (periplasm)

54. Phosphatidate phosphatase (periplasmic, n-C14:0)
   H2O + 1,2-ditetradecanoyl-sn-glycerol 3-phosphate → 1,2-Diacyl-sn-glycerol (ditetradecanoyl, n-C14:0) + Phosphate  (periplasm)

55. Phosphatidate phosphatase (periplasmic, n-C16:0), EC 3.1.3.4
   H2O + 1,2-dihexadecanoyl-sn-glycerol 3-phosphate → 1,2-Diacyl-sn-glycerol (dihexadecanoyl, n-C16:0) + Phosphate  (periplasm)

56. Phosphatidate phosphatase (periplasmic, n-C16:1)
   H2O + 1,2-dihexadec-9-enoyl-sn-glycerol 3-phosphate → 1,2-Diacyl-sn-glycerol (dihexadec-9-enoyl, n-C16:1) + Phosphate  (periplasm)

57. Phosphatidate phosphatase (periplasmic, n-C18:0)
   H2O + 1,2-dioctadecanoyl-sn-glycerol 3-phosphate → 1,2-Diacyl-sn-glycerol (dioctadecanoyl, n-C18:0) + Phosphate  (periplasm)

58. Phosphatidate phosphatase (periplasmic, n-C18:1)
   H2O + 1,2-dioctadec-11-enoyl-sn-glycerol 3-phosphate → 1,2-Diacyl-sn-glycerol (dioctadec-11-enoyl, n-C18:1) + Phosphate  (periplasm)

59. Phosphatidylglycerol phosphate phosphatase (periplasm, n-C16:1), EC 3.1.3.27
   H2O + Phosphatidylglycerophosphate (dihexadec-9-enoyl, n-C16:1) → Phosphatidylglycerol (dihexadec-9-enoyl, n-C16:1) + Phosphate  (periplasm)

60. Phospholipase A2 (phosphatidylglycerol, n-C16:1) (periplasm)
   H2O + Phosphatidylglycerol (dihexadec-9-enoyl, n-C16:1) → 1-Acyl-sn-glycero-3-phosphoglycerol (n-C16:1) + H+ + Hexadecenoate (n-C16:1)  (periplasm)

61. Lysophospholipase L1 (2-acylglycerophosphoglycerol, n-C16:1) (periplasm)
   1-Acyl-sn-glycero-3-phosphoglycerol (n-C16:1) + H2O → Glycerophosphoglycerol + H+ + Hexadecenoate (n-C16:1)  (periplasm)

62. Phosphatidylglycerol phosphate phosphatase (periplasm, n-C18:1), EC 3.1.3.27
   H2O + Phosphatidylglycerophosphate (dioctadec-11-enoyl, n-C18:1) → Phosphatidylglycerol (dioctadec-11-enoyl, n-C18:1) + Phosphate  (periplasm)

63. Phospholipase A2 (phosphatidylglycerol, n-C18:1) (periplasm)
   H2O + Phosphatidylglycerol (dioctadec-11-enoyl, n-C18:1) → 1-Acyl-sn-glycero-3-phosphoglycerol (n-C18:1) + H+ + Octadecenoate (n-C18:1)  (periplasm)

64. Lysophospholipase L1 (2-acylglycerophosphoglycerol, n-C18:1) (periplasm)
   1-Acyl-sn-glycero-3-phosphoglycerol (n-C18:1) + H2O → Glycerophosphoglycerol + H+ + Octadecenoate (n-C18:1)  (periplasm)

65. Phospholipase A1 (phosphatidylethanolamine, n-C14:1) (periplasm)
   H2O + Phosphatidylethanolamine (ditetradec-7-enoyl, n-C14:1) → 2-Acyl-sn-glycero-3-phosphoethanolamine (n-C14:1) + H+ + Tetradecenoate (n-C14:1)  (periplasm)

66. Phospholipase A1 (phosphatidylglycerol, n-C12:0) (periplasm)
   H2O + Phosphatidylglycerol (didodecanoyl, n-C12:0) → 2-Acyl-sn-glycero-3-phosphoglycerol (n-C12:0) + Dodecanoate (n-C12:0) + H+  (periplasm)

67. Phospholipase A1 (phosphatidylglycerol, n-C14:0) (periplasm)
   H2O + Phosphatidylglycerol (ditetradecanoyl, n-C14:0) → 2-Acyl-sn-glycero-3-phosphoglycerol (n-C14:0) + H+ + Tetradecanoate (n-C14:0)  (periplasm)

68. Phospholipase A1 (phosphatidylglycerol, n-C14:1) (periplasm)
   H2O + Phosphatidylglycerol (ditetradec-7-enoyl, n-C14:1) → 2-Acyl-sn-glycero-3-phosphoglycerol (n-C14:1) + H+ + Tetradecenoate (n-C14:1)  (periplasm)

69. Phospholipase A1 (phosphatidylglycerol, n-C16:0) (periplasm)
   H2O + Phosphatidylglycerol (dihexadecanoyl, n-C16:0) → 2-Acyl-sn-glycero-3-phosphoglycerol (n-C16:0) + H+ + Hexadecanoate (n-C16:0)  (periplasm)

70. Phospholipase A2 (phosphatidylethanolamine, n-C12:0) (periplasm)
   H2O + Phosphatidylethanolamine (didodecanoyl, n-C12:0) → 1-Acyl-sn-glycero-3-phosphoethanolamine (n-C12:0) + Dodecanoate (n-C12:0) + H+  (periplasm)

71. Lysophospholipase L1 (2-acylglycerophosphoethanolamine, n-C12:0) (periplasm)
   1-Acyl-sn-glycero-3-phosphoethanolamine (n-C12:0) + H2O → Dodecanoate (n-C12:0) + Sn-Glycero-3-phosphoethanolamine + H+  (periplasm)

72. Phospholipase A2 (phosphatidylethanolamine, n-C14:0) (periplasm)
   H2O + Phosphatidylethanolamine (ditetradecanoyl, n-C14:0) → 1-Acyl-sn-glycero-3-phosphoethanolamine (n-C14:0) + H+ + Tetradecanoate (n-C14:0)  (periplasm)

73. Lysophospholipase L1 (2-acylglycerophosphoethanolamine, n-C14:0) (periplasm)
   1-Acyl-sn-glycero-3-phosphoethanolamine (n-C14:0) + H2O → Sn-Glycero-3-phosphoethanolamine + H+ + Tetradecanoate (n-C14:0)  (periplasm)

74. Phospholipase A2 (phosphatidylethanolamine, n-C16:0) (periplasm)
   H2O + Phosphatidylethanolamine (dihexadecanoyl, n-C16:0) → 1-Acyl-sn-glycero-3-phosphoethanolamine (n-C16:0) + H+ + Hexadecanoate (n-C16:0)  (periplasm)

75. Lysophospholipase L1 (2-acylglycerophosphoethanolamine, n-C16:0) (periplasm)
   1-Acyl-sn-glycero-3-phosphoethanolamine (n-C16:0) + H2O → Sn-Glycero-3-phosphoethanolamine + H+ + Hexadecanoate (n-C16:0)  (periplasm)

76. Phospholipase A2 (phosphatidylethanolamine, n-C18:0) (periplasm)
   H2O + Phosphatidylethanolamine (dioctadecanoyl, n-C18:0) → 1-Acyl-sn-glycero-3-phosphoethanolamine (n-C18:0) + H+ + Octadecanoate (n-C18:0)  (periplasm)

77. Lysophospholipase L1 (2-acylglycerophosphoethanolamine, n-C18:0) (periplasm)
   1-Acyl-sn-glycero-3-phosphoethanolamine (n-C18:0) + H2O → Sn-Glycero-3-phosphoethanolamine + H+ + Octadecanoate (n-C18:0)  (periplasm)

78. Sulfite reductase
   5 H+ + 3 NADH + Sulfite → 3 H2O + Hydrogen sulfide + 3 NAD+  (cytosol)

Subsystem: Glycerophospholipid metabolism